One subsystem of EMBL GEMs Rubidibacter lacunae KORDI 51 2, a genome-scale metabolic model of Rubidibacter lacunae KORDI 51 2: 3 reactions and 2 genes.
The model file names no subsystems; reactions are grouped by the subsystem or pathway that their identifiers have in BiGG, VMH, KEGG or MetaCyc, so a group may be only a fragment of its pathway.

- H2O + Formamide => Formate + Ammonium in the cytosol. FORAMD (EC 3.5.1.49), encoded by WP_022604192.1.
- ATP + 2-Inosose => ADP + Dihydroxyacetone phosphate + 2 H+ + Malonate semialdehyde in the cytosol. Inositol catabolic reactions  lumped, no gene assigned.
- Beta D glucose 6 phosphate <=> Beta D Glucose 1 phosphate in the cytosol. B phosphoglucomutase (EC 5.4.2.6), encoded by WP_022603871.1.

Genes: WP_022604192.1, WP_022603871.1

Subsystem: Carbohydrates and related molecules